Type IVB secretion/DNA transfer system in Thalassospiraceae bacterium LMO-JJ14

Genome GCA_021555105.2 (Alphaproteobacteria); 1 of 7 orthologous groups present.

- DotG, Type IVB secretion/DNA transfer system protein DotG/IcmE, contains pentapeptide repeats (COG1357): L2D14_03525 (WNK00500.1, 431 aa), L2D14_09330 (WNK01620.1, 421 aa), L2D14_10350 (WNJ98274.1, 455 aa)
Not found in this genome: DotC (COG6034), DotD (COG6035), DotE (COG6036), DotF (COG6037), DotH (COG6038), DotN (COG6039)
